EMBL GEMs Virgibacillus dokdonensis Marseille P2545: Membrane Lipid Metabolism
Organism: Virgibacillus dokdonensis Marseille P2545
51 reactions and 30 genes.
The model file names no subsystems; reactions are grouped by the subsystem or pathway that their identifiers have in BiGG, VMH, KEGG or MetaCyc, so a group may be only a fragment of its pathway.

- Butanoyl-CoA + Flavin adenine dinucleotide oxidized <-> Crotonoyl-CoA + Flavin adenine dinucleotide reduced in the cytosol. Acyl-CoA dehydrogenase (butanoyl-CoA) (EC 1.3.99.3), encoded by WP_077702727.1 or WP_077702867.1.
- (S)-3-Hydroxybutanoyl-CoA <-> Crotonoyl-CoA + H2O in the cytosol. 3-hydroxyacyl-CoA dehydratase (3-hydroxybutanoyl-CoA) (EC 4.2.1.55), encoded by WP_077705901.1 or WP_077705904.1.
- Flavin adenine dinucleotide oxidized + Hexanoyl-CoA (n-C6:0CoA) <-> Flavin adenine dinucleotide reduced + Trans-Hex-2-enoyl-CoA in the cytosol. Acyl-CoA dehydrogenase (hexanoyl-CoA) (EC 1.3.99.3), encoded by WP_077702727.1 or WP_077702867.1.
- (S)-3-Hydroxyhexanoyl-CoA <-> H2O + Trans-Hex-2-enoyl-CoA in the cytosol. 3-hydroxyacyl-CoA dehydratase (3-hydroxyhexanoyl-CoA) (EC 4.2.1.74), encoded by WP_077703779.1 or WP_077705901.1 or WP_077705904.1 or WP_077706875.1.
- Flavin adenine dinucleotide oxidized + Octanoyl-CoA (n-C8:0CoA) <-> Flavin adenine dinucleotide reduced + Trans-Oct-2-enoyl-CoA in the cytosol. Acyl-CoA dehydrogenase (octanoyl-CoA) (EC 1.3.99.3), encoded by WP_077702867.1.
- (S)-3-Hydroxyoctanoyl-CoA <-> H2O + Trans-Oct-2-enoyl-CoA in the cytosol. 3-hydroxyacyl-CoA dehydratase (3-hydroxyoctanoyl-CoA) (EC 4.2.1.74), encoded by WP_077703779.1 or WP_077705901.1 or WP_077705904.1 or WP_077706875.1.
- Dodecanoyl-CoA (n-C12:0CoA) + Flavin adenine dinucleotide oxidized -> Trans-Dodec-2-enoyl-CoA + Flavin adenine dinucleotide reduced in the cytosol. Acyl-CoA dehydrogenase (dodecanoyl-CoA) (EC 1.3.99.3), encoded by WP_077702867.1.
- (S)-3-Hydroxydodecanoyl-CoA <-> Trans-Dodec-2-enoyl-CoA + H2O in the cytosol. 3-hydroxyacyl-CoA dehydratase (3-hydroxydodecanoyl-CoA) (EC 4.2.1.74), encoded by WP_077705901.1 or WP_077705904.1.
- Flavin adenine dinucleotide oxidized + Tetradecanoyl-CoA (n-C14:0CoA) <-> Flavin adenine dinucleotide reduced + Trans-Tetradec-2-enoyl-CoA in the cytosol. Acyl-CoA dehydrogenase (tetradecanoyl-CoA) (EC 1.3.99.3), encoded by WP_077702867.1.
- Tetradecenoyl-CoA (n-C14:1CoA) <-> Trans-Tetradec-2-enoyl-CoA in the cytosol. 3-cis-2-trans-enoyl-CoA isomerase (EC 5.3.3.8), encoded by WP_077705432.1 or WP_077705901.1 or WP_077705904.1.
- (S)-3-Hydroxytetradecanoyl-CoA <-> H2O + Trans-Tetradec-2-enoyl-CoA in the cytosol. 3-hydroxyacyl-CoA dehydratase (3-hydroxytetradecanoyl-CoA) (EC 4.2.1.74), encoded by WP_077703779.1 or WP_077705901.1 or WP_077705904.1 or WP_077706875.1.
- Flavin adenine dinucleotide oxidized + Stearoyl-CoA (n-C18:0CoA) <-> Flavin adenine dinucleotide reduced + Trans-Octadec-2-enoyl-CoA in the cytosol. Acyl-CoA dehydrogenase (octadecanoyl-CoA), encoded by WP_077702867.1.
- Octadecenoyl-CoA (n-C18:1CoA) <-> Trans-Octadec-2-enoyl-CoA in the cytosol. 3-cis-2-trans-enoyl-CoA isomerase (EC 5.3.3.8), encoded by WP_077705432.1 or WP_077705901.1 or WP_077705904.1.
- (S)-3-Hydroxyoctadecanoyl-CoA <-> H2O + Trans-Octadec-2-enoyl-CoA in the cytosol. 3-hydroxyacyl-CoA dehydratase (3-hydroxyoctadecanoyl-CoA) (EC 4.2.1.134), encoded by WP_077705901.1 or WP_077705904.1.
- Hexadecenoyl-CoA (n-C16:1CoA) <-> Trans-Hexadec-2-enoyl-CoA in the cytosol. 3-cis-2-trans-enoyl-CoA isomerase (EC 5.3.3.8), encoded by WP_077705432.1 or WP_077705901.1 or WP_077705904.1.
- Flavin adenine dinucleotide oxidized + Palmitoyl-CoA (n-C16:0CoA) <-> Flavin adenine dinucleotide reduced + Trans-Hexadec-2-enoyl-CoA in the cytosol. Acyl-CoA dehydrogenase (hexadecanoyl-CoA) (EC 1.3.99.3), encoded by WP_077702867.1.
- (S)-3-Hydroxyhexadecanoyl-CoA <-> H2O + Trans-Hexadec-2-enoyl-CoA in the cytosol. 3-hydroxyacyl-CoA dehydratase (3-hydroxyhexadecanoyl-CoA) (EC 4.2.1.74), encoded by WP_077703779.1 or WP_077705901.1 or WP_077705904.1 or WP_077706875.1.
- 2 Acetyl-CoA <-> Acetoacetyl-CoA + Coenzyme A in the cytosol. Acetyl-CoA C-acetyltransferase (EC 2.3.1.9), encoded by WP_077702343.1 or WP_077702868.1 or WP_077705892.1 or WP_077706447.1.
- Acetoacetyl-CoA + H+ + Nicotinamide adenine dinucleotide - reduced <-> (S)-3-Hydroxybutanoyl-CoA + Nicotinamide adenine dinucleotide in the cytosol. 3-hydroxyacyl-CoA dehydrogenase (acetoacetyl-CoA) (EC 1.1.1.35), encoded by WP_077705895.1.
- (S)-3-Hydroxybutanoyl-CoA + Nicotinamide adenine dinucleotide -> Acetoacetyl-CoA + H+ + Nicotinamide adenine dinucleotide - reduced in the cytosol. 3-hydroxyacyl-CoA dehydrogenase (acetoacetyl-CoA) (EC 1.1.1.35), encoded by WP_077702866.1 or WP_077705432.1.
- Acetoacetyl-CoA + Coenzyme A -> 2 Acetyl-CoA in the cytosol. 3-ketoacyl-CoA thiolase (EC 2.3.1.9), encoded by WP_077702868.1.
- Acetyl-CoA + Butanoyl-CoA <-> 3-Oxohexanoyl-CoA + Coenzyme A in the cytosol. Acetyl-CoA C-acyltransferase (butanoyl-CoA) (r) (EC 2.3.1.9), encoded by WP_077702343.1 or WP_077702868.1 or WP_077705078.1.
- 3-Oxohexanoyl-CoA + H+ + Nicotinamide adenine dinucleotide - reduced <-> (S)-3-Hydroxyhexanoyl-CoA + Nicotinamide adenine dinucleotide in the cytosol. 3-hydroxyacyl-CoA dehydrogenase (3-oxohexanoyl-CoA) (EC 1.1.1.35), encoded by WP_077705081.1 or WP_077705895.1.
- (S)-3-Hydroxyhexanoyl-CoA + Nicotinamide adenine dinucleotide -> 3-Oxohexanoyl-CoA + H+ + Nicotinamide adenine dinucleotide - reduced in the cytosol. 3-hydroxyacyl-CoA dehydrogenase (3-oxohexanoyl-CoA) (EC 1.1.1.35), encoded by WP_077702866.1 or WP_077705432.1.
- Acetyl-CoA + Hexanoyl-CoA (n-C6:0CoA) <-> 3-Oxooctanoyl-CoA + Coenzyme A in the cytosol. Acetyl-CoA C-acyltransferase (hexanoyl-CoA) (r) (EC 2.3.1.9), encoded by WP_077702868.1 or WP_077705078.1.
- 3-Oxooctanoyl-CoA + H+ + Nicotinamide adenine dinucleotide - reduced <-> (S)-3-Hydroxyoctanoyl-CoA + Nicotinamide adenine dinucleotide in the cytosol. 3-hydroxyacyl-CoA dehydrogenase (3-oxooctanoyl-CoA) (EC 1.1.1.35), encoded by WP_077705081.1 or WP_077705895.1.
- (S)-3-Hydroxyoctanoyl-CoA + Nicotinamide adenine dinucleotide -> 3-Oxooctanoyl-CoA + H+ + Nicotinamide adenine dinucleotide - reduced in the cytosol. 3-hydroxyacyl-CoA dehydrogenase (3-oxooctanoyl-CoA) (EC 1.1.1.35), encoded by WP_077702866.1 or WP_077705432.1.
- Acetyl-CoA + Octanoyl-CoA (n-C8:0CoA) <-> 3-Oxodecanoyl-CoA + Coenzyme A in the cytosol. Acetyl-CoA C-acyltransferase (octanoyl-CoA) (r) (EC 2.3.1.9), encoded by WP_077702868.1 or WP_077705078.1.
- 3-Oxodecanoyl-CoA + H+ + Nicotinamide adenine dinucleotide - reduced <-> (S)-3-Hydroxydecanoyl-CoA + Nicotinamide adenine dinucleotide in the cytosol. 3-hydroxyacyl-CoA dehydrogenase (3-oxodecanoyl-CoA) (EC 1.1.1.35), encoded by WP_077705081.1 or WP_077705895.1.
- (S)-3-Hydroxydecanoyl-CoA <-> Trans-Dec-2-enoyl-CoA + H2O in the cytosol. 3-hydroxyacyl-CoA dehydratase (3-hydroxydecanoyl-CoA) (EC 4.2.1.74), encoded by WP_077703779.1 or WP_077705901.1 or WP_077705904.1 or WP_077706875.1.
- Decanoyl-CoA (n-C10:0CoA) + Flavin adenine dinucleotide oxidized <-> Trans-Dec-2-enoyl-CoA + Flavin adenine dinucleotide reduced in the cytosol. Acyl-CoA dehydrogenase (decanoyl-CoA) (EC 1.3.99.3), encoded by WP_077702867.1.
- (S)-3-Hydroxydecanoyl-CoA + Nicotinamide adenine dinucleotide -> 3-Oxodecanoyl-CoA + H+ + Nicotinamide adenine dinucleotide - reduced in the cytosol. 3-hydroxyacyl-CoA dehydrogenase (3-oxodecanoyl-CoA) (EC 1.1.1.35), encoded by WP_077702866.1 or WP_077705432.1.
- Acetyl-CoA + Dodecanoyl-CoA (n-C12:0CoA) <-> 3-Oxotetradecanoyl-CoA + Coenzyme A in the cytosol. Acetyl-CoA C-acyltransferase (dodecanoyl-CoA) (r) (EC 2.3.1.9), encoded by WP_077702868.1.
- 3-Oxotetradecanoyl-CoA + H+ + Nicotinamide adenine dinucleotide - reduced <-> (S)-3-Hydroxytetradecanoyl-CoA + Nicotinamide adenine dinucleotide in the cytosol. 3-hydroxyacyl-CoA dehydrogenase (3-oxotetradecanoyl-CoA) (EC 1.1.1.35), encoded by WP_077705081.1 or WP_077705895.1.
- (S)-3-Hydroxytetradecanoyl-CoA + Nicotinamide adenine dinucleotide -> 3-Oxotetradecanoyl-CoA + H+ + Nicotinamide adenine dinucleotide - reduced in the cytosol. 3-hydroxyacyl-CoA dehydrogenase (3-oxotetradecanoyl-CoA) (EC 1.1.1.35), encoded by WP_077702866.1 or WP_077705432.1.
- Acetyl-CoA + Tetradecanoyl-CoA (n-C14:0CoA) <-> 3-Oxohexadecanoyl-CoA + Coenzyme A in the cytosol. Acetyl-CoA C-acyltransferase (tetradecanoyl-CoA) (r) (EC 2.3.1.9), encoded by WP_077702868.1 or WP_077705078.1.
- 3-Oxohexadecanoyl-CoA + H+ + Nicotinamide adenine dinucleotide - reduced <-> (S)-3-Hydroxyhexadecanoyl-CoA + Nicotinamide adenine dinucleotide in the cytosol. 3-hydroxyacyl-CoA dehydrogenase (3-oxohexadecanoyl-CoA) (EC 1.1.1.35), encoded by WP_077705081.1 or WP_077705895.1.
- (S)-3-Hydroxyhexadecanoyl-CoA + Nicotinamide adenine dinucleotide -> 3-Oxohexadecanoyl-CoA + H+ + Nicotinamide adenine dinucleotide - reduced in the cytosol. 3-hydroxyacyl-CoA dehydrogenase (3-oxohexadecanoyl-CoA) (EC 1.1.1.35), encoded by WP_077702866.1 or WP_077705432.1.
- 3-Oxooctadecanoyl-CoA + Coenzyme A <-> Acetyl-CoA + Palmitoyl-CoA (n-C16:0CoA) in the cytosol. Acetyl-CoA acyltransferase (hexadecanoyl-CoA), (r), encoded by WP_077702868.1.
- Acetyl-CoA + ATP + Bicarbonate -> ADP + H+ + Malonyl-CoA + Phosphate in the cytosol. Acetyl-CoA carboxylase (EC 6.4.1.2), encoded by (WP_077702831.1 and WP_077703782.1) or (WP_073010095.1 and WP_077703290.1 and WP_077703580.1 and WP_077703581.1 and WP_077703686.1).
- Acyl carrier protein + Malonyl-CoA <-> Coenzyme A + Malonyl-[acyl-carrier protein] in the cytosol. Malonyl-CoA-ACP transacylase (EC 2.3.1.86), encoded by WP_077706842.1 or (WP_077704196.1 and WP_077706842.1).
- Acetyl-ACP + H+ + Malonyl-[acyl-carrier protein] -> Acyl carrier protein + Acetoacetyl-ACP + CO2 in the cytosol. Beta-ketoacyl-ACP synthase (EC 2.3.1.86), encoded by WP_077702811.1 or (WP_077702811.1 and WP_077703092.1).
- Acyl carrier protein + Acetyl-CoA <-> Acetyl-ACP + Coenzyme A in the cytosol. Acetyl-CoA ACP transacylase (EC 2.3.1.86), encoded by WP_077702811.1 or WP_077703092.1.
- Acetyl-CoA + H+ + Malonyl-[acyl-carrier protein] -> Acetoacetyl-ACP + CO2 + Coenzyme A in the cytosol. Beta-ketoacyl-ACP synthase (2) (EC 2.3.1.180), encoded by WP_077702811.1 or (WP_077702811.1 and WP_077703092.1).
- Dodecanoyl-ACP (n-C12:0ACP) + 2 H+ + Malonyl-[acyl-carrier protein] + Nicotinamide adenine dinucleotide phosphate - reduced -> (R)-3-Hydroxytetradecanoyl-[acyl-carrier protein] + Acyl carrier protein + CO2 + Nicotinamide adenine dinucleotide phosphate in the cytosol. 3-hydroxy-myristoyl-ACP synthesis, encoded by (WP_077702811.1 and WP_077703938.1) or (WP_077702007.1 and WP_077702811.1 and WP_077703092.1) or (WP_077702811.1 and WP_077703092.1 and WP_077706500.1) or (WP_077702811.1 and WP_077703092.1 and WP_077706902.1).
- H+ + Malonyl-[acyl-carrier protein] -> Acetyl-ACP + CO2 in the cytosol. Malonyl-ACP decarboxylase (EC 4.1.1.87), encoded by WP_077702811.1.
- 3-Oxododecanoyl-CoA + Coenzyme A -> Acetyl-CoA + Decanoyl-CoA (n-C10:0CoA) in the cytosol. Acetyl-CoA C-acyltransferase (decanoyl-CoA) (r) (EC 2.3.1.9), encoded by WP_077702868.1.
- 3-Oxododecanoyl-CoA + H+ + Nicotinamide adenine dinucleotide - reduced <-> (S)-3-Hydroxydodecanoyl-CoA + Nicotinamide adenine dinucleotide in the cytosol. 3-hydroxyacyl-CoA dehydrogenase (3-oxododecanoyl-CoA) (EC 1.1.1.35), encoded by WP_077705081.1 or WP_077705895.1.
- (S)-3-Hydroxydodecanoyl-CoA + Nicotinamide adenine dinucleotide -> 3-Oxododecanoyl-CoA + H+ + Nicotinamide adenine dinucleotide - reduced in the cytosol. 3-hydroxyacyl-CoA dehydrogenase (3-oxododecanoyl-CoA) (EC 1.1.1.35), encoded by WP_077702866.1 or WP_077705432.1.
- 3-Oxooctadecanoyl-CoA + H+ + Nicotinamide adenine dinucleotide - reduced <-> (S)-3-Hydroxyoctadecanoyl-CoA + Nicotinamide adenine dinucleotide in the cytosol. 3-hydroxyacyl-CoA dehydrogenase (3-oxooctadecanoyl-CoA), peroxisomal (EC 1.1.1.35), encoded by WP_077705895.1.
- (S)-3-Hydroxyoctadecanoyl-CoA + Nicotinamide adenine dinucleotide -> 3-Oxooctadecanoyl-CoA + H+ + Nicotinamide adenine dinucleotide - reduced in the cytosol. 3-hydroxyacyl-CoA dehydrogenase (3-oxooctadecanoyl-CoA) (EC 1.1.1.35), encoded by WP_077705432.1.